Organism: Lotus japonicus
Source: MapMan bin assignment (PLAZA 5.0)

Genes assigned to this bin (1):
- Lj3g0024961

MapMan bin: Lipid metabolism > glycerolipid biosynthesis > phosphatidylethanolamine > mitochondrial phosphatidylserine decarboxylation pathway > membrane juxtaposition-dependent route > MICOS complex > component Mic10
Identifier: 5.2.4.3.2.1.2
Parent bin: Lipid metabolism > glycerolipid biosynthesis > phosphatidylethanolamine > mitochondrial phosphatidylserine decarboxylation pathway > membrane juxtaposition-dependent route > MICOS complex
